A KEGG organism pathway
Organism: Kordiimonas sp. SCSIO 12610 (Prokaryotes > Bacteria > Alphaproteobacteria > Kordiimonas)
Projected from a reference pathway through KEGG orthologs, so not all of it need apply to this organism.
Only part of this genome's gene assignments is listed here.

Reaction sequence 1 (genes listed for only part of it)
1) CO2 + D-Ribulose 1,5-bisphosphate => 3-Phospho-D-glycerate. Reaction R00024.
2) 3-Phospho-D-glycerate => 3-Phospho-D-glyceroyl phosphate. ATP + 3-Phospho-D-glycerate <=> ADP + 3-Phospho-D-glyceroyl phosphate (R01512, EC 2.7.2.3). Catalysed by phosphoglycerate kinase: KFF44_14435.
3) 3-Phospho-D-glyceroyl phosphate => D-Glyceraldehyde 3-phosphate. D-Glyceraldehyde 3-phosphate + Orthophosphate + NAD+ <=> 3-Phospho-D-glyceroyl phosphate + NADH + H+ (R01061, EC 1.2.1.12). Catalysed by glyceraldehyde 3-phosphate dehydrogenase (phosphorylating): gap (KFF44_14440).
4) D-Glyceraldehyde 3-phosphate <=> Glycerone phosphate (R01015, EC 5.3.1.1). Catalysed by triosephosphate isomerase (TIM): tpiA (KFF44_09290).
5) D-Glyceraldehyde 3-phosphate + Glycerone phosphate => D-Fructose 1,6-bisphosphate. D-Fructose 1,6-bisphosphate <=> Glycerone phosphate + D-Glyceraldehyde 3-phosphate (R01068, EC 4.1.2.13). Catalysed by fructose-bisphosphate aldolase, class II: fbaA (KFF44_14420).
6) D-Fructose 1,6-bisphosphate => D-Fructose 6-phosphate. D-Fructose 1,6-bisphosphate + H2O <=> D-Fructose 6-phosphate + Orthophosphate (R00762, EC 3.1.3.11). Catalysed by fructose-1,6-bisphosphatase II / sedoheptulose-1,7-bisphosphatase: glpX (KFF44_10320).
7) D-Fructose 6-phosphate + D-Glyceraldehyde 3-phosphate <=> D-Erythrose 4-phosphate + D-Xylulose 5-phosphate (R01067, EC 2.2.1.1). Catalysed by transketolase: tkt (KFF44_14445).
8) D-Erythrose 4-phosphate + Glycerone phosphate => Sedoheptulose 1,7-bisphosphate. Sedoheptulose 1,7-bisphosphate <=> Glycerone phosphate + D-Erythrose 4-phosphate (R01829, EC 4.1.2.13). Catalysed by fructose-bisphosphate aldolase, class II: fbaA.
9) From the product of step 7: D-Erythrose 4-phosphate + D-Fructose 6-phosphate => Sedoheptulose 7-phosphate + D-Glyceraldehyde 3-phosphate. Sedoheptulose 7-phosphate + D-Glyceraldehyde 3-phosphate <=> D-Erythrose 4-phosphate + D-Fructose 6-phosphate (R08575, EC 2.2.1.2). Catalysed by transaldolase: fsa (KFF44_02675).
10) From the product of step 8: Sedoheptulose 1,7-bisphosphate => Sedoheptulose 7-phosphate. Sedoheptulose 1,7-bisphosphate + H2O <=> Sedoheptulose 7-phosphate + Orthophosphate (R01845, EC 3.1.3.11, 3.1.3.37). Catalysed by fructose-1,6-bisphosphatase II / sedoheptulose-1,7-bisphosphatase: glpX.
11) Sedoheptulose 7-phosphate + D-Glyceraldehyde 3-phosphate <=> D-Ribose 5-phosphate + D-Xylulose 5-phosphate (R01641, EC 2.2.1.1). Catalysed by transketolase: tkt.
12) D-Ribose 5-phosphate <=> D-Ribulose 5-phosphate (R01056, EC 5.3.1.6). Catalysed by ribose 5-phosphate isomerase B: rpiB (KFF44_09815).
13) From the product of step 11: D-Xylulose 5-phosphate => D-Ribulose 5-phosphate. D-Ribulose 5-phosphate <=> D-Xylulose 5-phosphate (R01529, EC 5.1.3.1). Catalysed by ribulose-phosphate 3-epimerase: KFF44_01320.
14) D-Ribulose 5-phosphate => D-Ribulose 1,5-bisphosphate. Reaction R01523.

Further reactions
* Oxaloacetate => (S)-Malate. (S)-Malate + NAD+ <=> Oxaloacetate + NADH + H+ (R00342, EC 1.1.1.37). Catalysed by malate dehydrogenase: mdh (KFF44_14700).
* Pyruvate => Phosphoenolpyruvate. ATP + Pyruvate + Orthophosphate <=> AMP + Phosphoenolpyruvate + Diphosphate (R00206, EC 2.7.9.1). Catalysed by pyruvate, orthophosphate dikinase: ppdK (KFF44_05965).
* Oxaloacetate => Phosphoenolpyruvate. ATP + Oxaloacetate <=> ADP + Phosphoenolpyruvate + CO2 (R00341, EC 4.1.1.49). Catalysed by phosphoenolpyruvate carboxykinase (ATP): KFF44_15745.

The pathway described above: Carbon fixation in photosynthetic organisms - Kordiimonas sp. SCSIO 12610
KEGG pathway koz00710
Class: Metabolism > Energy metabolism

Modules complete in this genome
* CAM (Crassulacean acid metabolism), light (M00169)
